L-methionine biosynthesis via salvage pathway in Rubripirellula reticaptiva

Class: Amino-acid biosynthesis. Proteins placed by automatic annotation (unreviewed entries).

Sub-pathway: L-methionine from S-methyl-5-thio-alpha-D-ribose 1-phosphate
Step 1 of 6: S-methyl-5-thioribose-1-phosphate isomerase (EC 5.3.1.23). Genes: mtnA (Poly59_11350, A0A5C6FD92)
  5-(methylsulfanyl)-alpha-D-ribose 1-phosphate = 5-(methylsulfanyl)-D-ribulose 1-phosphate [RHEA:19989]
